Organism: Dianthus caryophyllus
Source: CarnationCyc enzyme list, placed on PMN pathways by enzyme name (computationally predicted pathway/genome database)

Steps:
1. dioxygen + H2O + putrescine => ammonium + hydrogen peroxide + 4-aminobutanal (EC 1.4.3.10)
   enzyme: putrescine oxidase, encoded by DCA56308
2. 4-aminobutanal <=> 1-pyrroline + H2O (EC 2.6.1.82; spontaneous)
3. 4-aminobutanal + NAD+ + H2O => 4-aminobutanoate + NADH + 2 H+ (EC 1.2.1.19)
   no enzyme is linked to this step in the database
   follows step 1

Genes (1): DCA56308

This is the pathway putrescine degradation IV

Identifier: PWY-2
Pathway class: Putrescine Degradation
Evidence in the reference record: experimental
References: PMID 9681017

Summary (from the reference record of this pathway):
General Backround Polyamines (the most common of which are putrescine, spermidine and spermine), a group of positively charged small molecules present in virtually in all living organisms, have been implicated in many biological processes, including binding to nucleic acids, stabilizing membranes, and stimulating several enzymes [PMID 3157043, 4873311, 1409623, 2185470]. Although polyamines are clearly necessary for optimal cell growth, a surplus of polyamines can cause inhibition of growth and protein synthesis [PMID 8223591], and thus a balance is desired between the production and breakdown of polyamines About This Pathway The unique feature of this pathway is the enzyme catalyzing the first step, a H2O2-generating copper-containing amine oxidase that acts upon putrescine.
